Heme biosynthesis in Pseudopedobacter saltans DSM 12145

Genome GCF_000190735.1 (Bacteroidota); 12 of 14 orthologous groups present.

- GlnS, Glutamyl-tRNA synthetase (COG0008; EC 6.1.1.17): PEDSA_RS14045 (WP_013633816.1, 557 aa), PEDSA_RS14230 (WP_013633853.1, 503 aa)
- HemA, Glutamyl-tRNA reductase (COG0373; EC 1.2.1.70): PEDSA_RS01140 (WP_013631310.1, 410 aa)
- HemL, Glutamate-1-semialdehyde aminotransferase (COG0001; EC 5.4.3.8): PEDSA_RS01155 (WP_013631313.1, 456 aa)
- HemB, Delta-aminolevulinic acid dehydratase (porphobilinogen synthase) (COG0113; EC 4.2.1.24): PEDSA_RS01150 (WP_013631312.1, 323 aa)
- HemC, Porphobilinogen deaminase (COG0181; EC 2.5.1.61): PEDSA_RS01145 (WP_013631311.1, 532 aa)
- HemD, Uroporphyrinogen-III synthase (COG1587; EC 4.2.1.75): PEDSA_RS01145 (WP_013631311.1, 532 aa), PEDSA_RS12675 (WP_013633553.1, 255 aa)
- HemE, Uroporphyrinogen-III decarboxylase (COG0407; EC 4.1.1.37): PEDSA_RS01175 (WP_013631317.1, 344 aa)
- HemF, Coproporphyrinogen III oxidase, oxygen-dependent (COG0408; EC 1.3.3.3): PEDSA_RS01005 (WP_013631288.1, 303 aa)
- HemN, Coproporphyrinogen III oxidase, SAM-dependent (COG0635; EC 1.3.98.3): PEDSA_RS01900 (WP_013631460.1, 453 aa), PEDSA_RS12690 (WP_013633556.1, 377 aa)
- HemJ, Protoporphyrinogen oxidase HemJ (COG1981; EC 1.3.99.-): PEDSA_RS01180 (WP_013631318.1, 181 aa)
- HemH, Protoheme ferro-lyase (ferrochelatase) (COG0276; EC 4.99.1.1): PEDSA_RS19280 (WP_013634848.1, 339 aa)
- CysG2, Siroheme synthase (precorrin-2 oxidase/ferrochelatase domain) (COG1648; EC 1.3.1.76): PEDSA_RS01220 (WP_013631326.1, 507 aa)
Not found in this genome: FldA (COG0716), HemY (COG1232)
